Cytoskeleton organisation > microfilament network > myosin microfilament-based motor protein activities > class VIII myosin motor protein
Spirodela polyrhiza, MapMan bin assignment (MapMan store resource 545)

Identifier: 20.2.4.2
Parent bin: Cytoskeleton organisation > microfilament network > myosin microfilament-based motor protein activities

Genes assigned to this bin (3):
- spipo0g0072800
- spipo16g0032400
- spipo1g0043600
